Carbohydrate-active enzymes of one genome, by CAZy family (locus or protein name [GenBank protein]).
Glycoside Hydrolases (GH) in 5 proteins; GlycosylTransferases (GT) in 7 proteins; Carbohydrate Esterases (CE) in 1 proteins

GH1
  mycmycITA_00880 (GmuD) [AIZ55696.1]
GH13
  mycmycITA_00790 (TreA) [AIZ55609.1]
GH31
  mycmycITA_00182 (YicI) [AIZ55012.1]
GH38
  mycmycITA_00886 (MngB) [AIZ55701.1]
GH170
  mycmycITA_00879 [AIZ55695.1]
GT2
  mycmycITA_00109 [AIZ54940.1]
  mycmycITA_00115 [AIZ54946.1]
  mycmycITA_01047 [AIZ55859.1]
  mycmycITA_01026 (probable fragment) [AIZ55838.1]
  mycmycITA_01033 (probable fragment) [AIZ55845.1]
  mycmycITA_01041 (probable fragment) [AIZ55853.1]
GTnc
  mycmycITA_00812 [AIZ55631.1]
CE9
  mycmycITA_00567 (NagA) [AIZ55390.1]

The entry described above is Mycoplasma mycoides subsp. mycoides izsam_mm5713.